Organism: Spirodela polyrhiza
Source: MapMan bin assignment (PLAZA 5.0)

Plastidial protease (2):
Spipo24G0028600, Spipo29G0029600

Plastidial inner envelope protease (1):
Spipo0G0089000

Carboxy-terminal processing peptidase (3):
Spipo14G0041900, Spipo1G0011200, Spipo12G0033700

Plastidic signal peptidase (3):
Spipo9G0028700, Spipo18G0008200, Spipo8G0042900

Stromal processing peptidase (1):
Spipo10G0054600

MapMan bin: Protein modification > targeting peptide maturation > plastid
Identifier: 18.11.3
Parent bin: Protein modification > targeting peptide maturation
Child terms with annotated genes: Protein modification > targeting peptide maturation > plastid > plastidial protease (EGY) (2); Protein modification > targeting peptide maturation > plastid > plastidial inner envelope protease (AraSP) (1); Protein modification > targeting peptide maturation > plastid > carboxy-terminal processing peptidase (CtpA) (3); Protein modification > targeting peptide maturation > plastid > plastidic signal peptidase (PLSP/TPP) (3); Protein modification > targeting peptide maturation > plastid > stromal processing peptidase (SPP) (1)
